One subsystem of AGORA2 Syntrophus aciditrophicus SB, a genome-scale metabolic model of Syntrophus aciditrophicus SB, version 2.01: 7 reactions and 7 genes.

1. 5-aminopentanoate:2-oxoglutarate aminotransferase, EC 2.6.1.48
   5-Aminopentanoate + 2-Oxoglutarate <-> L-glutamate + 5-Oxopentanoate  (cytosol)

2. N-acetyl-L,L-diaminopimelate deacetylase, EC 3.5.1.47
   H2O + N6-Acetyl-LL-2,6-diaminoheptanedioate <-> LL-2,6-Diaminoheptanedioate + Acetate  (cytosol)
   Genes: SYN_RS12125

3. diaminopimelate epimerase, EC 5.1.1.7
   LL-2,6-Diaminoheptanedioate <-> meso-2,6-Diaminoheptanedioate  (cytosol)
   Genes: SYN_RS10135 or SYN_RS00345

4. diaminopimelate decarboxylase, EC 4.1.1.20
   meso-2,6-Diaminoheptanedioate + H+ -> CO2 + L-lysine  (cytosol)
   Genes: SYN_RS06805

5. Lysine 2,3-aminomutase (EC 5.4.3.2)
   L-lysine <-> (3S)-3,6-Diaminohexanoate  (cytosol)
   Genes: SYN_RS13220 or SYN_RS04115

6. L-2-Amino-6-oxopimelate conversion to 2,3,4,5-Tetrahydrodipicolinate (spontaneous)
   L-2-Amino-6-oxopimelate -> H2O + H+ + 2,3,4,5-Tetrahydrodipicolinate  (cytosol)

7. succinyl-diaminopimelate desuccinylase, EC 3.5.1.18
   H2O + N-Succinyl-LL-2,6-diaminoheptanedioate -> LL-2,6-Diaminoheptanedioate + Succinate  (cytosol)
   Genes: SYN_RS07370

Subsystem: Lysine metabolism